One subsystem of EMBL GEMs Nocardia terpenica IFM 0406, a genome-scale metabolic model of Nocardia terpenica IFM 0406: 20 reactions and 37 genes.
The model file names no subsystems; reactions are grouped by the subsystem or pathway that their identifiers have in BiGG, VMH, KEGG or MetaCyc, so a group may be only a fragment of its pathway.

1. Cytochrome oxidase bd (ubiquinol-8: 2 protons)
   2 H+ [cytosol] + 0.5 O2 [cytosol] + Ubiquinol-8 [cytosol] -> H2O [cytosol] + Ubiquinone-8 [cytosol] + 2 H+ [extracellular space]
   Genes: WP_067580909.1 and WP_067580911.1 and WP_067580913.1 and WP_067585182.1

2. L-Lactate dehydrogenase (ubiquinone), EC 1.1.2.3
   L-Lactate + Ubiquinone-8 -> Pyruvate + Ubiquinol-8  (cytosol)
   Genes: WP_067579800.1 or WP_067591187.1

3. Pyruvate oxidase
   H2O + Pyruvate + Ubiquinone-8 -> Acetate + CO2 + Ubiquinol-8  (cytosol)
   Genes: WP_067589049.1

4. NADH dehydrogenase (ubiquinone-8 )
   H+ + NADH + Ubiquinone-8 -> NAD+ + Ubiquinol-8  (cytosol)
   Genes: WP_067589776.1 or WP_082870889.1

5. NADH dehydrogenase (demethylmenaquinone-8 & 0 protons)
   2-Demethylmenaquinone 8 + H+ + NADH -> 2-Demethylmenaquinol 8 + NAD+  (cytosol)
   Genes: WP_067589776.1 or WP_082870889.1

6. NADPH Quinone Reductase (Ubiquinone-8)
   H+ + NADPH + Ubiquinone-8 -> NADP+ + Ubiquinol-8  (cytosol)
   Genes: WP_067588947.1 or WP_067595830.1

7. NADPH Quinone Reductase (2-Demethylmenaquinone-8)
   2-Demethylmenaquinone 8 + H+ + NADPH -> 2-Demethylmenaquinol 8 + NADP+  (cytosol)
   Genes: WP_067588947.1

8. NAD transhydrogenase, EC 1.6.1.3
   NAD+ + NADPH -> NADH + NADP+  (cytosol)
   Genes: WP_067581924.1 and CRH09_RS06670 [WP_067581926_1] and CRH09_RS06675 [WP_067581928_1]

9. Nitrate reductase (Ubiquinol-8)
   2 H+ [cytosol] + Nitrate [cytosol] + Ubiquinol-8 [cytosol] -> H2O [cytosol] + Nitrite [cytosol] + Ubiquinone-8 [cytosol] + 2 H+ [extracellular space]
   Genes: WP_067588909.1 and WP_067588911.1 and WP_067588913.1 and WP_082871462.1

10. Nitrite Reductase (NADH), EC 1.7.1.4
   5 H+ + 3 NADH + Nitrite -> 2 H2O + 3 NAD+ + Ammonium  (cytosol)
   Genes: WP_067577215.1 and WP_067592997.1 and WP_082870449.1

11. QRr
   H+ + NADPH + Ubiquinone -> NADP+ + Ubiquinol  (cytosol)
   Genes: WP_067579798.1

12. Thioredoxin reductase (NADPH), EC 1.8.1.9
   H+ + NADPH + Oxidized thioredoxin -> NADP+ + Reduced thioredoxin  (cytosol)
   Genes: WP_067579345.1 or WP_067588047.1 or trxA [WP_067591376_1] or WP_067593353.1 or WP_067595013.1

13. Crotonobetainyl-CoA: carnitine CoA transferase, EC 2.8.3.21
   L-Carnitine + Crotonobetainyl-CoA <-> L-Carnitinyl-CoA + Crotonobetaine  (cytosol)
   Genes: WP_082870918.1

14. Carnityl-CoA dehydratse, EC 4.2.1.149
   L-Carnitinyl-CoA <-> Crotonobetainyl-CoA + H2O  (cytosol)
   Genes: WP_067577508.1 or WP_067595891.1

15. CYO1a
   2 H+ [cytosol] + 2 Ferricytochrome c [cytosol] + Ubiquinol [cytosol] -> 2 H+ [extracellular space] + 2 Ferrocytochrome c C42H53FeN8O6S2 [cytosol] + Ubiquinone [cytosol]
   Genes: WP_067591819.1 and WP_067591822.1 and WP_082871906.1

16. CYO1b
   0.5 O2 + 2 Ferrocytochrome c C42H53FeN8O6S2 -> H2O + 2 Ferricytochrome c  (cytosol)
   Genes: WP_067588298.1 and ctaE [WP_067591825_1] and ctaC [WP_067591866_1] and WP_082870594.1

17. L-Lactate dehydrogenase (menaquinone), EC 1.1.2.3
   L-Lactate + Menaquinone 8 -> Menaquinol 8 + Pyruvate  (cytosol)
   Genes: WP_067579800.1 or WP_067591187.1

18. Nitrate reductase (Menaquinol-8)
   2 H+ [cytosol] + Menaquinol 8 [cytosol] + Nitrate [cytosol] -> H2O [cytosol] + Menaquinone 8 [cytosol] + Nitrite [cytosol] + 2 H+ [extracellular space]
   Genes: WP_067588909.1 and WP_067588911.1 and WP_067588913.1 and WP_082871462.1

19. NADH dehydrogenase (menaquinone-8 & 0 protons)
   H+ + Menaquinone 8 + NADH -> Menaquinol 8 + NAD+  (cytosol)
   Genes: WP_067589776.1 or WP_082870889.1

20. NADPH Quinone Reductase (Menaquinone-8)
   H+ + Menaquinone 8 + NADPH -> Menaquinol 8 + NADP+  (cytosol)
   Genes: WP_067588947.1

Genes: WP_082870918.1, WP_067577508.1, WP_067595891.1, WP_067591819.1, WP_067591822.1, WP_082871906.1, WP_067588298.1, ctaE, ctaC, WP_082870594.1, WP_067580909.1, WP_067580911.1, WP_067580913.1, WP_067585182.1, WP_067579800.1, WP_067591187.1, WP_067589776.1, WP_082870889.1, WP_067588947.1, WP_067595830.1, WP_067581924.1, CRH09_RS06670, CRH09_RS06675, WP_067588909.1, WP_067588911.1, WP_067588913.1, WP_082871462.1, WP_067577215.1, WP_067592997.1, WP_082870449.1, WP_067589049.1, WP_067579798.1, WP_067579345.1, WP_067588047.1, trxA, WP_067593353.1, WP_067595013.1

Subsystem: Oxidative Phosphorylation